L-leucine degradation in Salvator merianae

Class: Amino-acid degradation. Proteins placed by automatic annotation (unreviewed entries).

Sub-pathway: (S)-3-hydroxy-3-methylglutaryl-CoA from 3-isovaleryl-CoA
Step 1 of 3: isovaleryl-CoA dehydrogenase (EC 1.3.8.4); short-chain acyl-CoA dehydrogenase (EC 1.3.8.1). Genes: ENSSMRG00000015455.1 (A0A8D0CAV4)
  3-methylbutanoyl-CoA + oxidized [electron-transfer flavoprotein] + H(+) = 3-methylbut-2-enoyl-CoA + reduced [electron-transfer flavoprotein] [RHEA:12276]
  pentanoyl-CoA + oxidized [electron-transfer flavoprotein] + H(+) = (2E)-pentenoyl-CoA + reduced [electron-transfer flavoprotein] [RHEA:43456]
  butanoyl-CoA + oxidized [electron-transfer flavoprotein] + H(+) = (2E)-butenoyl-CoA + reduced [electron-transfer flavoprotein] [RHEA:24004]
  hexanoyl-CoA + oxidized [electron-transfer flavoprotein] + H(+) = (2E)-hexenoyl-CoA + reduced [electron-transfer flavoprotein] [RHEA:43464]
Step 2 of 3: methylcrotonoyl-CoA carboxylase (EC 6.4.1.4). Genes: ENSSMRG00000006370.1 (A0A8D0BIX9), ENSSMRG00000019975.1 (A0A8D0E3J5)
  3-methylbut-2-enoyl-CoA + hydrogencarbonate + ATP = 3-methyl-(2E)-glutaconyl-CoA + ADP + phosphate + H(+) [RHEA:13589]
